# Wnt9b
Organism: Rattus norvegicus

Receptors in cell-cell communication lists:
Fzd10: listed by ConnectomeDB2025; inferred from the human pair; PMID 28733458
Fzd4 (Frizzled-4): listed by ConnectomeDB2025; inferred from the human pair; PMID 28733458
Fzd5 (Frizzled-5): listed by ConnectomeDB2025; inferred from the human pair; PMID 28733458, 30978219
Fzd6: listed by ConnectomeDB2025; inferred from the human pair; PMID 24873871
Fzd8 (Frizzled-8): listed by ConnectomeDB2025; inferred from the human pair; PMID 20093360, 28733458
Lrp5: listed by ConnectomeDB2025; inferred from the human pair; PMID 22433869
Lrp6: listed by ConnectomeDB2025; inferred from the human pair; PMID 20093360